Organism: Acidovorax temperans. Proteins placed by automatic annotation (unreviewed entries).

Sub-pathway: CoA from (R)-pantothenate
Step 1 of 5: pantothenate kinase (EC 2.7.1.33). Genes: coaX (RP29_03145, A0A0D7KC53)
  (R)-pantothenate + ATP = (R)-4'-phosphopantothenate + ADP + H(+) [RHEA:16373]
Step 3 of 5: phosphopantothenoylcysteine decarboxylase (EC 4.1.1.36); phosphopantothenate--cysteine ligase (CTP) (EC 6.3.2.5). Genes: coaBC (RP29_17200, A0A0D7K4T3)
  N-[(R)-4-phosphopantothenoyl]-L-cysteine + H(+) = (R)-4'-phosphopantetheine + CO2 [RHEA:16793]
  (R)-4'-phosphopantothenate + L-cysteine + CTP = N-[(R)-4-phosphopantothenoyl]-L-cysteine + CMP + diphosphate + H(+) [RHEA:19397]
Step 4 of 5: pantetheine-phosphate adenylyltransferase (EC 2.7.7.3). Genes: coaD (RP29_10360, A0A0D7KBW8)
  (R)-4'-phosphopantetheine + ATP + H(+) = 3'-dephospho-CoA + diphosphate [RHEA:19801]
Step 5 of 5: dephospho-CoA kinase (EC 2.7.1.24). Genes: coaE (RP29_15015, A0A0D7K6R5)
  3'-dephospho-CoA + ATP = ADP + CoA + H(+) [RHEA:18245]

Pathway: coenzyme A biosynthesis (cofactor biosynthesis) in Acidovorax temperans.
